L-arabinose degradation via L-ribulose in Melissococcus plutonius ATCC 35311

Class: Carbohydrate degradation. Proteins placed by automatic annotation (unreviewed entries).

Sub-pathway: D-xylulose 5-phosphate from L-arabinose (bacterial route)
Step 1 of 3: L-arabinose isomerase (EC 5.3.1.4). Genes: araA (MPTP_0459, F3Y8W0)
  beta-L-arabinopyranose = L-ribulose [RHEA:14821]
